# Cell wall organisation > hemicellulose > xyloglucan > modification and degradation > xyloglucan O-acetyltransferase (AXY9)

Organism: Vaccinium macrocarpon
Source: MapMan bin assignment (PLAZA 5.0)

Genes assigned to this bin (1):
- vmacro09980

Identifier: 21.2.1.2.1
Parent bin: Cell wall organisation > hemicellulose > xyloglucan > modification and degradation
